Thiamine diphosphate biosynthesis in Alistipes putredinis DSM 17216

Class: Cofactor biosynthesis. Proteins placed by automatic annotation (unreviewed entries).

Sub-pathway: thiamine phosphate from 4-amino-2-methyl-5-diphosphomethylpyrimidine and 4-methyl-5-(2-phosphoethyl)-thiazole
Step 1 of 1: thiamine phosphate synthase (EC 2.5.1.3). Genes: thiE (ALIPUT_02031, B0MYC6)
  4-methyl-5-(2-phosphooxyethyl)-thiazole + 4-amino-2-methyl-5-(diphosphooxymethyl)pyrimidine + H(+) = thiamine phosphate + diphosphate [RHEA:22328]
  2-[(2R,5Z)-2-carboxy-4-methylthiazol-5(2H)-ylidene]ethyl phosphate + 4-amino-2-methyl-5-(diphosphooxymethyl)pyrimidine + 2 H(+) = thiamine phosphate + CO2 + diphosphate [RHEA:47844]
  2-(2-carboxy-4-methylthiazol-5-yl)ethyl phosphate + 4-amino-2-methyl-5-(diphosphooxymethyl)pyrimidine + 2 H(+) = thiamine phosphate + CO2 + diphosphate [RHEA:47848]

Sub-pathway: thiamine diphosphate from thiamine phosphate
Step 1 of 1: thiamine-phosphate kinase (EC 2.7.4.16). Genes: thiL (ALIPUT_00110, B0MTR2), thiL (ALIPUT_02382, B0MZ13)
  thiamine phosphate + ATP = thiamine diphosphate + ADP [RHEA:15913]

Not placed at a step:
Member: thiazole synthase (EC 2.8.1.10). Genes: thiG (ALIPUT_02032, B0MYC7)
  [ThiS sulfur-carrier protein]-C-terminal-Gly-aminoethanethioate + 2-iminoacetate + 1-deoxy-D-xylulose 5-phosphate = [ThiS sulfur-carrier protein]-C-terminal Gly-Gly + 2-[(2R,5Z)-2-carboxy-4-methylthiazol-5(2H)-ylidene]ethyl phosphate + 2 H2O + H(+) [RHEA:26297]
